Gluconeogenesis in Silvibacterium bohemicum

Class: Carbohydrate biosynthesis. Proteins placed by automatic annotation (unreviewed entries).

Member: glucose-6-phosphate isomerase (EC 5.3.1.9). Genes: pgi (HNQ77_001448, A0A841JZT0)
  alpha-D-glucose 6-phosphate = beta-D-fructose 6-phosphate [RHEA:11816]
Member: triose-phosphate isomerase (EC 5.3.1.1). Genes: tpiA (HNQ77_001729, A0A841JRJ7), tpiA (HNQ77_004462, A0A841JYF1)
  D-glyceraldehyde 3-phosphate = dihydroxyacetone phosphate [RHEA:18585]
Member: phosphoenolpyruvate carboxykinase (ATP) (EC 4.1.1.49). Genes: pckA (HNQ77_004300, A0A841K6W5)
  oxaloacetate + ATP = phosphoenolpyruvate + ADP + CO2 [RHEA:18617]
